Organism: Rattus norvegicus (translated from human by orthology)

Regulation collected from pathway and interaction resources:
B7SCI8 acts on [this gene product] [BioGRID, CancerCellMap, Cui2007, HINT, HPRD, NetPath, PhosphoPoint, SPIKE, Wang; PMID 9038210, 7536744, 10022833]
Erbb2 acts on [this gene product] [DOMINO, HINT, HPRD, Lit-BM-17, PhosphoPoint, SPIKE, Wang; PMID 16273093, 12122014, 9461599]
Lyn (Tyrosine-protein kinase Lyn) acts on [this gene product] [HPRD, PhosphoPoint; PMID 1722201, 9171348]
Ntrk1 (High affinity nerve growth factor receptor) activates [this gene product] [HPRD, KEGG, Lit-BM-17, PhosphoPoint, SignaLink3, Wang; PMID 10329710, 23331499]
Src (Proto-oncogene tyrosine-protein kinase Src) acts on [this gene product] [HPRD, PhosphoPoint, SPIKE; PMID 7530249, 16189514]
A6J4J4 acts on [this gene product] [SPIKE; PMID 17525332]
Myc (Myc proto-oncogene protein) activates [this gene product] [SPIKE; PMID 17093053]
Signalling regulators without a cited paper, each activates [this gene product]: Kitlg [Wang]
Binding partners, no direction known: Lrrk2 [IntAct, Lit-BM-17; PMID 24510904, 24947832]

Target: Matk
Identifier: A0A8I6GLP3